# Butanoate metabolism - Cephus cinctus (wheat stem sawfly)
KEGG pathway ccin00650
Organism: Cephus cinctus (wheat stem sawfly) (Eukaryotes > Animals > Insects > Hymenoptera)
Projected from a reference pathway through KEGG orthologs, so not all of it need apply to this organism.
Class: Metabolism > Carbohydrate metabolism

[GABA (gamma-Aminobutyrate) shunt (module M00027, complete in this genome)]
1. L-Glutamate => 4-Aminobutanoate. L-Glutamate <=> 4-Aminobutanoate + CO2 (R00261, EC 4.1.1.15). Catalysed by glutamate decarboxylase: Gad1 (107268390).
2. 4-Aminobutanoate <=> Succinate semialdehyde. 4-Aminobutanoate + 2-Oxoglutarate <=> Succinate semialdehyde + L-Glutamate (R01648, EC 2.6.1.19). Catalysed by 4-aminobutyrate aminotransferase / (S)-3-amino-2-methylpropionate transaminase: Gabat (107271531), 107271535.
3. Succinate semialdehyde => Succinate. Succinate semialdehyde + NAD+ + H2O <=> Succinate + NADH + H+ (R00713, EC 1.2.1.24). Catalysed by succinate-semialdehyde dehydrogenase: Ssadh (107273960).

[Ketone body biosynthesis, acetyl-CoA => acetoacetate/3-hydroxybutyrate/acetone (module M00088, partly present)]
1. Acetyl-CoA <=> Acetoacetyl-CoA. 2 Acetyl-CoA <=> CoA + Acetoacetyl-CoA (R00238, EC 2.3.1.9). Catalysed by acetyl-CoA C-acetyltransferase: Acat2 (107275205), Acat1 (107269948).
2. Acetoacetyl-CoA + Acetyl-CoA => (S)-3-Hydroxy-3-methylglutaryl-CoA. (S)-3-Hydroxy-3-methylglutaryl-CoA + CoA <=> Acetyl-CoA + H2O + Acetoacetyl-CoA (R01978, EC 2.3.3.10). Catalysed by hydroxymethylglutaryl-CoA synthase: Hmgs (107267013).
3. (S)-3-Hydroxy-3-methylglutaryl-CoA => Acetoacetate + Acetyl-CoA. (S)-3-Hydroxy-3-methylglutaryl-CoA <=> Acetyl-CoA + Acetoacetate (R01360, EC 4.1.3.4). Catalysed by hydroxymethylglutaryl-CoA lyase: Hmgcl (107271451).
4. Acetoacetate <=> (R)-3-Hydroxybutanoate. (R)-3-Hydroxybutanoate + NAD+ <=> Acetoacetate + NADH + H+ (R01361, EC 1.1.1.30). Catalysed by 3-hydroxybutyrate dehydrogenase: 107266942, 107274746.
5. From the product of step 3: Acetoacetate => Acetone. Reaction R01366. No gene is listed for this step.

[Further reactions]
* Acetoacetate <=> Acetoacetyl-CoA. Succinyl-CoA + Acetoacetate <=> Succinate + Acetoacetyl-CoA (R00410, EC 2.8.3.5). Catalysed by 3-oxoacid CoA-transferase: SCOT (107270785).
* Butanoyl-CoA => Crotonoyl-CoA. Butanoyl-CoA + FAD <=> FADH2 + Crotonoyl-CoA (R01175, EC 1.3.8.1). Catalysed by butyryl-CoA dehydrogenase: Arc42 (107266651).
* Crotonoyl-CoA <=> (S)-3-Hydroxybutanoyl-CoA. (S)-3-Hydroxybutanoyl-CoA <=> Crotonoyl-CoA + H2O (R03026, EC 4.2.1.17). Catalysed by enoyl-CoA hydratase: Echs1 (107273840); enoyl-CoA hydratase / long-chain 3-hydroxyacyl-CoA dehydrogenase: Mtpalpha (107272281).
* 2-Oxoglutarate => 2-Hydroxyglutarate. 2-Hydroxyglutarate + FAD <=> 2-Oxoglutarate + FADH2 (R03534, EC 1.1.99.2). Catalysed by 2-hydroxyglutarate dehydrogenase: L2HGDH (107273133).

[Compounds on the reference map, across all species]
Pyruvate; Acetyl-CoA; L-Glutamate; 2-Oxoglutarate; Succinate; Succinyl-CoA; Fumarate; Methanol; Butanoyl-CoA; Acetoacetate; Acetone; Succinate semialdehyde; Butanoic acid; Acetoacetyl-CoA; 4-Aminobutanoate; (S)-3-Hydroxy-3-methylglutaryl-CoA; (R)-Malate; Diacetyl; (R)-Acetoin; Crotonoyl-CoA; 4-Hydroxybutanoic acid; (R)-3-Hydroxybutanoate; (S)-3-Hydroxybutanoyl-CoA; Maleic acid; Butanal; (S)-Acetoin; Propan-2-ol; Vinylacetyl-CoA; Glutaconyl-1-CoA; Butanoylphosphate; 2-Hydroxyglutarate; (R,R)-Butane-2,3-diol; (S,S)-Butane-2,3-diol; 2-Hydroxyglutaryl-CoA; (R)-3-Hydroxybutanoyl-CoA; (R)-3-((R)-3-Hydroxybutanoyloxy)butanoate; (S)-2-Acetolactate; 1-Butanol; Poly-beta-hydroxybutyrate; 3-Butynoate; 3-Butyn-1-al; 3-Butyn-1-ol; 4-Hydroxybutyryl-CoA; Methyl acetate; meso-2,3-Butanediol; Propane; Butane

[Modules complete in this genome]
* GABA (gamma-Aminobutyrate) shunt (M00027)

[Related pathways]
* Glycolysis / Gluconeogenesis; Citrate cycle (TCA cycle); Alanine, aspartate and glutamate metabolism; Arginine and proline metabolism; Pyruvate metabolism; Vitamin B6 metabolism
